A KEGG organism pathway
Organism: Puribacter membranae HTMS3
Genes are placed on KEGG's reference pathway by orthology. The organism may not use every step.
Only part of this genome's gene assignments is listed here.

Reactions:
  L-Glutamyl-tRNA(Glu) => (S)-4-Amino-5-oxopentanoate. L-Glutamyl-tRNA(Glu) + NADPH + H+ <=> (S)-4-Amino-5-oxopentanoate + tRNA(Glu) + NADP+ (R04109, EC 1.2.1.70). Catalysed by glutamyl-tRNA reductase: hemA (HTMS3_14830).

The pathway described above: Porphyrin metabolism - Puribacter membranae HTMS3
KEGG pathway pmem00860
Class: Metabolism > Metabolism of cofactors and vitamins
